Organism: Pseudonocardia kunmingensis. Proteins placed by automatic annotation (unreviewed entries).

Member: phosphoenolpyruvate carboxykinase (GTP) (EC 4.1.1.32). Genes: pckG (FB558_2873, A0A543E3A5)
  oxaloacetate + GTP = phosphoenolpyruvate + GDP + CO2 [RHEA:10388]
Member: fructose-bisphosphatase (EC 3.1.3.11). Genes: FB558_6055 (A0A543D915)
  beta-D-fructose 1,6-bisphosphate + H2O = beta-D-fructose 6-phosphate + phosphate [RHEA:11064]
Member: pyruvate, water dikinase (EC 2.7.9.2). Genes: FB558_0072 (A0A543DVI7), FB558_0140 (A0A543DVR5)
  pyruvate + ATP + H2O = phosphoenolpyruvate + AMP + phosphate + 2 H(+) [RHEA:11364]
Member: glucose-6-phosphate isomerase (EC 5.3.1.9). Genes: pgi (FB558_3487, A0A543DNV1)
  alpha-D-glucose 6-phosphate = beta-D-fructose 6-phosphate [RHEA:11816]
Member: triose-phosphate isomerase (EC 5.3.1.1). Genes: tpiA (FB558_7056, A0A543D3V5)
  D-glyceraldehyde 3-phosphate = dihydroxyacetone phosphate [RHEA:18585]
Member: pyruvate carboxylase (EC 6.4.1.1). Genes: FB558_1342 (A0A543DZ27)
  hydrogencarbonate + pyruvate + ATP = oxaloacetate + ADP + phosphate + H(+) [RHEA:20844]

Pathway: gluconeogenesis (carbohydrate biosynthesis) in Pseudonocardia kunmingensis.
